L-arginine biosynthesis in Carboxydocella thermautotrophica

Class: Amino-acid biosynthesis. Proteins placed by automatic annotation (unreviewed entries).

Sub-pathway: N(2)-acetyl-L-ornithine from L-glutamate
Step 1 of 4: amino-acid N-acetyltransferase (EC 2.3.1.1); glutamate N-acetyltransferase (EC 2.3.1.35). Genes: argJ (CFE_2616, A0A2R4N451)
  L-glutamate + acetyl-CoA = N-acetyl-L-glutamate + CoA + H(+) [RHEA:24292]
  N(2)-acetyl-L-ornithine + L-glutamate = N-acetyl-L-glutamate + L-ornithine [RHEA:15349]
Step 2 of 4: acetylglutamate kinase (EC 2.7.2.8). Genes: argB (CFE_2615, A0A2R4N3S4)
  N-acetyl-L-glutamate + ATP = N-acetyl-L-glutamyl 5-phosphate + ADP [RHEA:14629]
Step 3 of 4: N-acetyl-gamma-glutamyl-phosphate reductase (EC 1.2.1.38). Genes: argC (CFE_2617, A0A2R4N3V5)
  N-acetyl-L-glutamate 5-semialdehyde + phosphate + NADP(+) = N-acetyl-L-glutamyl 5-phosphate + NADPH + H(+) [RHEA:21588]
Step 4 of 4: acetylornithine transaminase (EC 2.6.1.11). Genes: argD (CFE_2614, A0A2R4N427)
  N(2)-acetyl-L-ornithine + 2-oxoglutarate = N-acetyl-L-glutamate 5-semialdehyde + L-glutamate [RHEA:18049]

Sub-pathway: carbamoyl phosphate from bicarbonate
Step 1 of 1: carbamoyl-phosphate synthase (glutamine-hydrolyzing) (EC 6.3.5.5). Genes: carA (CFE_1087, A0A2R4MZL2), carA (CFE_2608, A0A2R4N432)
  hydrogencarbonate + L-glutamine + 2 ATP + H2O = carbamoyl phosphate + L-glutamate + 2 ADP + phosphate + 2 H(+) [RHEA:18633]
  L-glutamine + H2O = L-glutamate + NH4(+) [RHEA:15889]
Step 1 of 1: carbamoyl-phosphate synthase (glutamine-hydrolyzing) (EC 6.3.5.5); carbamoyl-phosphate synthase (ammonia) (EC 6.3.4.16). Genes: carB (CFE_1088, A0A2R4MZL7), carB (CFE_2607, A0A2R4N3U4)
  hydrogencarbonate + L-glutamine + 2 ATP + H2O = carbamoyl phosphate + L-glutamate + 2 ADP + phosphate + 2 H(+) [RHEA:18633]
  hydrogencarbonate + NH4(+) + 2 ATP = carbamoyl phosphate + 2 ADP + phosphate + 2 H(+) [RHEA:18029]

Sub-pathway: L-arginine from L-ornithine and carbamoyl phosphate
Step 2 of 3: argininosuccinate synthase (EC 6.3.4.5). Genes: argG (CFE_2604, A0A2R4N417)
  L-citrulline + L-aspartate + ATP = 2-(N(omega)-L-arginino)succinate + AMP + diphosphate + H(+) [RHEA:10932]
Step 3 of 3: argininosuccinate lyase (EC 4.3.2.1). Genes: argH (CFE_2603, A0A2R4N3P6)
  2-(N(omega)-L-arginino)succinate = fumarate + L-arginine [RHEA:24020]

Not placed at a step:
Other members. Genes: argR (CFE_0852, A0A2R4MZ15)
